A KEGG organism pathway
Organism: Vibrio splendidus (Prokaryotes > Bacteria > other Gammaproteobacteria > Vibrio)
Derived from the reference map by orthology, which does not show that the pathway is active here.

Reactions
- Homogentisate => 4-Maleylacetoacetate. Homogentisate + Oxygen <=> 4-Maleylacetoacetate (R02519, EC 1.13.11.5). Catalysed by homogentisate 1,2-dioxygenase: LTQ54_16860.
- 4-Maleylacetoacetate <=> 4-Fumarylacetoacetate (R03181, EC 5.2.1.2). Catalysed by maleylacetoacetate isomerase: maiA (LTQ54_16870).
- 4-Fumarylacetoacetate => Fumarate + Acetoacetate. Acetoacetate + Fumarate <=> 4-Fumarylacetoacetate + H2O (R01364, EC 3.7.1.2). Catalysed by fumarylacetoacetate (FAA) hydrolase: LTQ54_16865.

This pathway is Styrene degradation - Vibrio splendidus.
KEGG pathway vsl00643
Class: Metabolism > Xenobiotics biodegradation and metabolism
